AMP biosynthesis via salvage pathway in Spirochaeta lutea

Class: Purine metabolism. Proteins placed by automatic annotation (unreviewed entries).

Sub-pathway: AMP from ADP
Step 1 of 1: adenylate kinase (EC 2.7.4.3). Genes: adk (DC28_12970, A0A098QTL2)
  AMP + ATP = 2 ADP [RHEA:12973]

Sub-pathway: AMP from adenine
Step 1 of 1: adenine phosphoribosyltransferase (EC 2.4.2.7). Genes: apt (DC28_01285, A0A098R1N8)
  AMP + diphosphate = 5-phospho-alpha-D-ribose 1-diphosphate + adenine [RHEA:16609]
